Organism: Acinetobacter rongchengensis. Proteins placed by automatic annotation (unreviewed entries).

Sub-pathway: protein N(6)-(lipoyl)lysine from octanoyl-[acyl-carrier-protein]
Step 1 of 2: lipoyl(octanoyl) transferase (EC 2.3.1.181). Genes: lipB (D7V20_05845, A0A3A8F9L9)
  octanoyl-[ACP] + L-lysyl-[protein] = N(6)-octanoyl-L-lysyl-[protein] + holo-[ACP] + H(+) [RHEA:17665]
Step 2 of 2: lipoyl synthase (EC 2.8.1.8). Genes: lipA (D7V20_05400, A0A3A8EWQ6)
  [[Fe-S] cluster scaffold protein carrying a second [4Fe-4S](2+) cluster] + N(6)-octanoyl-L-lysyl-[protein] + 2 oxidized [2Fe-2S]-[ferredoxin] + 2 S-adenosyl-L-methionine + 4 H(+) = [[Fe-S] cluster scaffold protein] + N(6)-[(R)-dihydrolipoyl]-L-lysyl-[protein] + 4 Fe(3+) + 2 hydrogen sulfide + 2 5'-deoxyadenosine + 2 L-methionine + 2 reduced [2Fe-2S]-[ferredoxin] [RHEA:16585]

Pathway: protein lipoylation via endogenous pathway (protein modification) in Acinetobacter rongchengensis.
